MapMan bin: RNA processing > RNA modification > RNA 5'-end processing > protein-only ribonuclease (RNase P)
Species: Spirodela polyrhiza
Database: MapMan bin assignment (MapMan store resource 545)
Identifier: 16.2.1.3
Parent bin: RNA processing > RNA modification > RNA 5'-end processing

Genes assigned to this bin (4):
- spipo0g0006800
- spipo0g0090800
- spipo14g0018400
- spipo27g0013200
